Thiamine diphosphate biosynthesis in Martinezella lusitana

Class: Cofactor biosynthesis. Proteins placed by automatic annotation (unreviewed entries).

Sub-pathway: 4-methyl-5-(2-phosphoethyl)-thiazole from 5-(2-hydroxyethyl)-4-methylthiazole
Step 1 of 1: hydroxyethylthiazole kinase (EC 2.7.1.50). Genes: thiM (GA0061101_11897, A0A1C3WW99), thiM (GR212_04805, A0A6L9TZN4), thiM (GGD46_005161, A0A7X0MEU1)
  5-(2-hydroxyethyl)-4-methylthiazole + ATP = 4-methyl-5-(2-phosphooxyethyl)-thiazole + ADP + H(+) [RHEA:24212]

Sub-pathway: thiamine phosphate from 4-amino-2-methyl-5-diphosphomethylpyrimidine and 4-methyl-5-(2-phosphoethyl)-thiazole
Step 1 of 1: thiamine phosphate synthase (EC 2.5.1.3). Genes: GA0061101_10499 (A0A1C3V2L6)
  4-methyl-5-(2-phosphooxyethyl)-thiazole + 4-amino-2-methyl-5-(diphosphooxymethyl)pyrimidine + H(+) = thiamine phosphate + diphosphate [RHEA:22328]
  2-[(2R,5Z)-2-carboxy-4-methylthiazol-5(2H)-ylidene]ethyl phosphate + 4-amino-2-methyl-5-(diphosphooxymethyl)pyrimidine + 2 H(+) = thiamine phosphate + CO2 + diphosphate [RHEA:47844]
  2-(2-carboxy-4-methylthiazol-5-yl)ethyl phosphate + 4-amino-2-methyl-5-(diphosphooxymethyl)pyrimidine + 2 H(+) = thiamine phosphate + CO2 + diphosphate [RHEA:47848]
Step 1 of 1: thiamine phosphate synthase (EC 2.5.1.3). Genes: GR212_20315 (A0A6L9U7L4), GGD46_003920 (A0A7X0MDN3)
  4-methyl-5-(2-phosphooxyethyl)-thiazole + 4-amino-2-methyl-5-(diphosphooxymethyl)pyrimidine + H(+) = thiamine phosphate + diphosphate [RHEA:22328]
  2-(2-carboxy-4-methylthiazol-5-yl)ethyl phosphate + 4-amino-2-methyl-5-(diphosphooxymethyl)pyrimidine + 2 H(+) = thiamine phosphate + CO2 + diphosphate [RHEA:47848]
  2-[(2R,5Z)-2-carboxy-4-methylthiazol-5(2H)-ylidene]ethyl phosphate + 4-amino-2-methyl-5-(diphosphooxymethyl)pyrimidine + 2 H(+) = thiamine phosphate + CO2 + diphosphate [RHEA:47844]
Step 1 of 1: thiamine phosphate synthase (EC 2.5.1.3). Genes: thiE (GA0061101_11898, A0A1C3WW86), thiE (GR212_04810, A0A6L9U118)
  2-[(2R,5Z)-2-carboxy-4-methylthiazol-5(2H)-ylidene]ethyl phosphate + 4-amino-2-methyl-5-(diphosphooxymethyl)pyrimidine + 2 H(+) = thiamine phosphate + CO2 + diphosphate [RHEA:47844]
  4-methyl-5-(2-phosphooxyethyl)-thiazole + 4-amino-2-methyl-5-(diphosphooxymethyl)pyrimidine + H(+) = thiamine phosphate + diphosphate [RHEA:22328]
  2-(2-carboxy-4-methylthiazol-5-yl)ethyl phosphate + 4-amino-2-methyl-5-(diphosphooxymethyl)pyrimidine + 2 H(+) = thiamine phosphate + CO2 + diphosphate [RHEA:47848]
Step 1 of 1: thiamine phosphate synthase (EC 2.5.1.3). Genes: thiE (GGD46_005160, A0A7X0IVL1)
  2-[(2R,5Z)-2-carboxy-4-methylthiazol-5(2H)-ylidene]ethyl phosphate + 4-amino-2-methyl-5-(diphosphooxymethyl)pyrimidine + 2 H(+) = thiamine phosphate + CO2 + diphosphate [RHEA:47844]
  2-(2-carboxy-4-methylthiazol-5-yl)ethyl phosphate + 4-amino-2-methyl-5-(diphosphooxymethyl)pyrimidine + 2 H(+) = thiamine phosphate + CO2 + diphosphate [RHEA:47848]
  4-methyl-5-(2-phosphooxyethyl)-thiazole + 4-amino-2-methyl-5-(diphosphooxymethyl)pyrimidine + H(+) = thiamine phosphate + diphosphate [RHEA:22328]

Not placed at a step:
Member: D-amino-acid oxidase (EC 1.4.3.3). Genes: GA0061101_13084 (A0A1C3XBB8), thiO (GR212_20330, A0A6L9UCE4)
  a D-alpha-amino acid + O2 + H2O = a 2-oxocarboxylate + H2O2 + NH4(+) [RHEA:21816]
Member: phosphomethylpyrimidine synthase (EC 4.1.99.17). Genes: thiC (GA0061101_10495, A0A1C3V2R8), thiC (GR212_20335, A0A6L9UCM9), thiC (GGD46_003924, A0A7X0MF10)
  5-amino-1-(5-phospho-beta-D-ribosyl)imidazole + S-adenosyl-L-methionine = 4-amino-2-methyl-5-(phosphooxymethyl)pyrimidine + CO + 5'-deoxyadenosine + formate + L-methionine + 3 H(+) [RHEA:24840]
Member: thiazole synthase (EC 2.8.1.10). Genes: thiG (GA0061101_10498, A0A1C3V2K9), thiG (GR212_20320, A0A6L9U8W4), thiG (GGD46_003921, A0A7X0MD81)
  [ThiS sulfur-carrier protein]-C-terminal-Gly-aminoethanethioate + 2-iminoacetate + 1-deoxy-D-xylulose 5-phosphate = [ThiS sulfur-carrier protein]-C-terminal Gly-Gly + 2-[(2R,5Z)-2-carboxy-4-methylthiazol-5(2H)-ylidene]ethyl phosphate + 2 H2O + H(+) [RHEA:26297]
Member: aminopyrimidine aminohydrolase (EC 3.5.99.2). Genes: GA0061101_11652 (A0A1C3WS96)
  4-amino-5-aminomethyl-2-methylpyrimidine + H2O = 4-amino-5-hydroxymethyl-2-methylpyrimidine + NH4(+) [RHEA:31799]
  thiamine + H2O = 5-(2-hydroxyethyl)-4-methylthiazole + 4-amino-5-hydroxymethyl-2-methylpyrimidine + H(+) [RHEA:17509]
Other members. Genes: GA0061101_10496 (A0A1C3V2G4), GA0061101_11899 (A0A1C3WWK8), thiD (GR212_04815, A0A6L9TZ66), GGD46_005159 (A0A7X0IVD9), GGD46_003923 (A0A7X0MDH2), GGD46_005572 (A0A7X0MGN1)
